Organism: Salegentibacter flavus. Proteins placed by automatic annotation (unreviewed entries).

Other members. Genes: SAMN05660413_01630 (A0A1I5A1K5)

Pathway: UDP-alpha-D-xylose biosynthesis (nucleotide-sugar biosynthesis) in Salegentibacter flavus.
